A KEGG organism pathway
Organism: Cupriavidus nantongensis (Prokaryotes > Bacteria > Betaproteobacteria > Cupriavidus)
Derived from the reference map by orthology, which does not show that the pathway is active here.

## Reactions
Feruloyl-CoA => 4-Hydroxy-3-methoxyphenyl-beta-hydroxypropanoyl-CoA. Feruloyl-CoA + H2O <=> 4-Hydroxy-3-methoxyphenyl-beta-hydroxypropanoyl-CoA (R05772, EC 4.1.2.61). Catalysed by feruloyl-CoA hydratase/lyase: A2G96_30280.
4-Hydroxy-3-methoxyphenyl-beta-hydroxypropanoyl-CoA <=> 4-Hydroxy-3-methoxy-benzaldehyde + Acetyl-CoA (R05773, EC 4.1.2.61). Catalysed by feruloyl-CoA hydratase/lyase: A2G96_30280.

This pathway is Biosynthesis of various alkaloids - Cupriavidus nantongensis.
KEGG pathway cnan00996
Class: Metabolism > Biosynthesis of other secondary metabolites
